Regulon: KNU targets
Species: Arabidopsis thaliana
Database: PlantRegMap
Transcription factor gene: AT5G14010

Targets from ChIP-seq or literature (1):
WUS
